Organism: Lotus japonicus
Source: MapMan bin assignment (MapMan store resource 543)

Genes assigned to this bin (13):
lotjagi2g1v0340300, lotjagi6g1v0028300, lotjagi5g1v0043700, lotjagi1g1v0117000, lotjagi2g1v0287600, lotjagi3g1v0133100, lotjagi6g1v0144200, lotjagi1g1v0002600, lotjagi1g1v0366800, lotjagi4g1v0229000, lotjagi2g1v0340200, lotjagi4g1v0228800, lotjagi3g1v0285200

MapMan bin: Solute transport > carrier-mediated transport > ZIP family > metal cation transporter (ZIP)
Identifier: 24.2.11.1
Parent bin: Solute transport > carrier-mediated transport > ZIP family
